# Protein homeostasis > protein quality control > ER Quality Control (ERQC) machinery > BiP chaperone system > ERdj3B-BiP-SDF2 chaperone complex > component SDF2

Organism: Beta vulgaris subsp. vulgaris
Source: MapMan bin assignment (MapMan store resource 534)

Genes assigned to this bin (2):
- bv9_223130_tdht
- bv2_031310_ynxs

Identifier: 19.1.1.2.1.3
Parent bin: Protein homeostasis > protein quality control > ER Quality Control (ERQC) machinery > BiP chaperone system > ERdj3B-BiP-SDF2 chaperone complex
